Fatty acid beta-oxidation in Halorubrum tebenquichense DSM 14210

Class: Lipid metabolism. Proteins placed by automatic annotation (unreviewed entries).

Other members. Genes: C472_01933 (M0E257)
